L-asparagine biosynthesis in Columba livia

Class: Amino-acid biosynthesis. Proteins placed by automatic annotation (unreviewed entries).

Sub-pathway: L-asparagine from L-aspartate (L-Gln route)
Step 1 of 1: asparagine synthase (glutamine-hydrolyzing) (EC 6.3.5.4). Genes: ASNS (A306_00002597, A0A2I0MR67)
  L-aspartate + L-glutamine + ATP + H2O = L-asparagine + L-glutamate + AMP + diphosphate + H(+) [RHEA:12228]
